Pentose phosphate pathway in Pseudofrankia inefficax EuI1c

Genome GCF_000166135.1 (Actinomycetota); 6 of 8 orthologous groups present.

- Zwf, Glucose-6-phosphate dehydrogenase (COG0364; EC 1.1.1.49): FRAEUI1C_RS24140 (WP_013425973.1, 511 aa)
- Pgl, 6-phosphogluconolactonase (COG0363; EC 3.1.1.31): FRAEUI1C_RS15080 (WP_013424171.1, 261 aa), FRAEUI1C_RS24150 (WP_013425975.1, 250 aa)
- Rpe, Ribulose-5-phosphate 3-epimerase (COG0036; EC 5.1.3.1): FRAEUI1C_RS08390 (WP_013422870.1, 238 aa)
- RpiB, Ribose 5-phosphate isomerase B (COG0698; EC 5.3.1.6): FRAEUI1C_RS25425 (WP_013426230.1, 164 aa), FRAEUI1C_RS28840 (WP_013426905.1, 141 aa)
- TktA, Transketolase (COG0021; EC 2.2.1.1): FRAEUI1C_RS11040 (WP_013423376.1, 623 aa), FRAEUI1C_RS32190 (WP_013427569.1, 746 aa)
- TalB, Transaldolase (COG0176; EC 2.2.1.2): FRAEUI1C_RS24135 (WP_013425972.1, 367 aa), FRAEUI1C_RS32185 (WP_013427568.1, 368 aa)
Not found in this genome: Gnd (COG0362), RpiA (COG0120)
